MapMan bin: Chromatin organisation > post-translational histone modification > histone lysine methylation > histone methylation reader activities > histone H3K36 methylation reader (EML)
Species: Davidia involucrata
Database: MapMan bin assignment (PLAZA 5.0)
Identifier: 12.3.3.9.2
Parent bin: Chromatin organisation > post-translational histone modification > histone lysine methylation > histone methylation reader activities

Genes assigned to this bin (7):
- Dinv13789
- Dinv14284
- Dinv15835
- Dinv24085
- Dinv29041
- Dinv43487
- Dinv43927
